Aromatic Compound degradation in Streptosporangium roseum DSM 43021
Subsystem of EMBL GEMs Streptosporangium roseum DSM 43021, a genome-scale metabolic model of Streptosporangium roseum DSM 43021. It holds 7 reactions and 7 genes.
The model file names no subsystems; reactions are grouped by the subsystem or pathway that their identifiers have in BiGG, VMH, KEGG or MetaCyc, so a group may be only a fragment of its pathway.

reaction | equation | compartment | EC | gene rule | PMID
Benzaldehyde dehydrogenase | H2O + NAD+ + Benzaldehyde => 2 H+ + NADH + Benzoate | cytosol | 1.2.1.29 | WP_043651676.1 | -
Benzoate CoA ligase | ATP + CoA + 4 H+ + Benzoate => AMP + Diphosphate + Benzoyl-CoA | cytosol | 6.2.1.25 | WP_012893380.1 | -
Succinyl:benzoate CoA transferase | 4 H+ + Succinyl-CoA + Benzoate <=> Succinate + Benzoyl-CoA | cytosol | - | WP_012893496.1 | -
Succinyl:4-hydroxybenzoate CoA transferase | 4-Hydroxybenzoate + Succinyl-CoA <=> Succinate + 4 hydroxybenoyl CoA | cytosol | - | WP_012893496.1 | -
4-hydroxybenzoylCoA reducatse | 6 H+ + 4 hydroxybenoyl CoA + Ferredoxin (reduced form 4:2) => H2O + Benzoyl-CoA + Ferredoxin (oxidized form 4:2) | cytosol | - | WP_012887961.1 and WP_012890407.1 and WP_012893109.1 | -
VNDH 2 | H2O + NAD+ + 4-Hydroxybenzaldehyde => 4-Hydroxybenzoate + 2 H+ + NADH | cytosol | 1.2.1.64 | WP_012893048.1 or WP_043651676.1 | -
4-hydroxybenzoate--coenzyme A ligase | 4-Hydroxybenzoate + ATP + CoA => AMP + Diphosphate + 4 hydroxybenoyl CoA | cytosol | 6.2.1.27 | WP_012893380.1 | -